AGORA2 Ruminiclostridium thermocellum ATCC 27405: Vitamin B6 metabolism
Organism: Ruminiclostridium thermocellum ATCC 27405
7 reactions and 4 genes.

reaction | equation | compartment | EC | gene rule | PMID
Erythrose 4-phosphate dehydrogenase | D-Erythrose 4-phosphate + Water + Nicotinamide adenine dinucleotide <-> 4-Phospho-D-erythronate + 2 proton + Nicotinamide adenine dinucleotide - reduced | cytosol | 1.2.1.72 | gap [CTHE_RS00710] | -
Pyridoxine 5-Phosphate Oxidase | O2 + Pyridoxine 5-phosphate -> Hydrogen peroxide + Pyridoxal 5-phosphate | cytosol | 1.4.3.5 | CTHE_RS13745 | -
pyridoxine 5-phosphate oxidase (anaerboic | Nicotinamide adenine dinucleotide + Pyridoxine 5-phosphate -> proton + Nicotinamide adenine dinucleotide - reduced + Pyridoxal 5-phosphate | cytosol | 1.4.3.5 | - | -
Pyridoxine biosynthesis glutamine amidotransferase | Glyceraldehyde 3-phosphate + L-glutamine + D-ribulose 5-phosphate(2-) -> L-glutamate + 3 Water + proton + hydrogenphosphate + Pyridoxal 5-phosphate | cytosol | 2.4.2.- | - | -
O-Phospho-4-hydroxy-L-threonine:2-oxoglutarate aminotransferase | L-glutamate + 2-Oxo-3-hydroxy-4-phosphobutanoate <-> 2-Oxoglutarate + O-Phospho-4-hydroxy-L-threonine | cytosol | 2.6.1.52 | CTHE_RS01530 | -
4-Hydroxy-L-threonine synthase | Water + O-Phospho-4-hydroxy-L-threonine -> 4-Hydroxy-L-threonine + hydrogenphosphate | cytosol | 4.2.3.1 | thrC [CTHE_RS07175] | -
Pyridoxamine 5-Phosphate Oxidase | Water + O2 + Pyridoxamine 5-phosphate -> Hydrogen peroxide + Ammonium + Pyridoxal 5-phosphate | cytosol | 1.4.3.5 | CTHE_RS13745 | -